One subsystem of AGORA2 Clostridium leptum DSM 753, a genome-scale metabolic model of Clostridium leptum DSM 753, version 2.01: 5 reactions and 4 genes.

reaction | equation | compartment | EC | gene rule | PMID
Cobinamide adenyltransferase | ATP + Cobinamide + proton <=> Adenosyl cobinamide + triphosphate(5-) | cytosol | 2.5.1.17 | 428125.8.peg.574 | -
cob(I)alamin adenosyltransferase | ATP + Cob(I)alamin + proton <=> Adenosylcobalamin + triphosphate(5-) | cytosol | 2.5.1.17 | 428125.8.peg.574 | -
cob(I)yrinic acid a,c-diamide adenosyltransferase | ATP + Cob(I)yrinate a,c diamide + proton => Adenosyl cobyrinate diamide + triphosphate(5-) | cytosol | 2.5.1.17 | 428125.8.574_29.peg | -
alpha-ribazole 5-phosphate phosphatase | N1-(5-Phospho-alpha-D-ribosyl)-5,6-dimethylbenzimidazole + Water => hydrogenphosphate + N1-(alpha-D-ribosyl)-5,6-dimethylbenzimidazole | cytosol | 3.1.3.- | 428125.8.peg.2254 | -
threonine-phosphate decarboxylase | proton + L-Threonine O-3-phosphate => D-1-Aminopropan-2-ol O-phosphate + Carbon dioxide | cytosol | 4.1.1.81 | 428125.8.1134.peg | -

Genes: 428125.8.peg.574, 428125.8.574_29.peg, 428125.8.peg.2254, 428125.8.1134.peg

Subsystem: Vitamin B12 metabolism